Organism: Eucalyptus grandis
Source: MapMan bin assignment (PLAZA 5.0)

Genes assigned to this bin (1):
- LOC104421826 (protein TONNEAU 1a)

MapMan bin: Cell cycle organisation > cytokinesis > preprophase microtubule organization > TON1-TRM-PP2A (TTP) preprophase band formation complex > component TON1
Identifier: 13.4.1.2.1
Parent bin: Cell cycle organisation > cytokinesis > preprophase microtubule organization > TON1-TRM-PP2A (TTP) preprophase band formation complex
